Organism: Leptotrichia trevisanii. Proteins placed by automatic annotation (unreviewed entries).

Member: ribonucleoside-diphosphate reductase (EC 1.17.4.1). Genes: JMUB3870_1557 (A0A510K1C4), JMUB3870_1552 (A0A510K6I8)
  a 2'-deoxyribonucleoside 5'-diphosphate + [thioredoxin]-disulfide + H2O = a ribonucleoside 5'-diphosphate + [thioredoxin]-dithiol [RHEA:23252]

Pathway: DNA replication (genetic information processing) in Leptotrichia trevisanii.
